A KEGG organism pathway
Organism: Acanthopagrus latus (yellowfin seabream) (Eukaryotes > Animals > Fishes > other Teleostei)
Derived from the reference map by orthology, which does not show that the pathway is active here.

Genes
  dag1 (119021300): dystroglycan [K06265]
  119022976: dystroglycan 1 [K06265]
  tfr1b (119008467): transferrin receptor 1b [K06503]
  tfr1a (119011089): transferrin receptor 1a [K06503]
  lamp2 (119006979): lysosome-associated membrane glycoprotein 2 isoform X1 [K06528]
  lamp1a (119017968): lysosome-associated membrane glycoprotein 1a [K06528]
  lamp1b (119025317): lysosome-associated membrane glycoprotein 1b [K06528]
  nrp2a (119015546): neuropilin 2 [K06819]
  119026056: neuropilin 2 [K06819]
  119013499: myosin-11-like [K10352]
  119013677: myosin-9-like isoform X1 [K10352]
  119014808: myosin-10-like isoform X1 [K10352]
  myh11a (119015370): myosin-11a isoform X1 [K10352]
  119026376: myosin-10 isoform X1 [K10352]
  119026414: myosin-9-like isoform X1 [K10352]
  119007285: protocadherin-1-like isoform X1 [K16498]
  pcdh11 (119007311): protocadherin-11 X-linked isoform X1 [K16498]
  pcdh20l (119007527): protocadherin-20 [K16498]
  pcdh20 (119018299): protocadherin-20 [K16498]
  119018500: protocadherin-9 isoform X1 [K16498]
  pcdh7a (119025250): protocadherin-7 [K16498]
  pcdh7b (119027267): protocadherin-7b isoform X1 [K16498]
  pcdh1a (119031927): protocadherin-1 isoform X1 [K16498]

Name of this pathway: Virion - Lassa virus and SFTS virus - Acanthopagrus latus (yellowfin seabream)
KEGG pathway alat03273
Class: Genetic Information Processing > Information processing in viruses
